Organism: Vicugna pacos. Proteins placed by automatic annotation (unreviewed entries).

Member: gluconokinase (EC 2.7.1.12). Genes: IDNK (A0A6I9IDP1)
  D-gluconate + ATP = 6-phospho-D-gluconate + ADP + H(+) [RHEA:19433]

Pathway: D-gluconate degradation (carbohydrate acid metabolism) in Vicugna pacos.
